RNA processing > RNA modification > mRNA methylation > adenosine N6-methylation > E3 ubiquitin ligase (HAKAI)
Lupinus albus, MapMan bin assignment (PLAZA 5.0)

Identifier: 16.5.8.1.2
Parent bin: RNA processing > RNA modification > mRNA methylation > adenosine N6-methylation

Genes assigned to this bin (2):
- Lalb_Chr03g0042941
- Lalb_Chr01g0022881
